Organism: Brucella tritici. Proteins placed by automatic annotation (unreviewed entries).

Sub-pathway: GMP from XMP (L-Gln route)
Step 1 of 1: GMP synthase (glutamine-hydrolyzing) (EC 6.3.5.2). Genes: guaA (F9K91_00385, A0A833CNH4)
  XMP + L-glutamine + ATP + H2O = GMP + L-glutamate + AMP + diphosphate + 2 H(+) [RHEA:11680]

Pathway: GMP biosynthesis (purine metabolism) in Brucella tritici.
